Pathway: Fructose and mannose metabolism - Mycoplasmopsis bovirhinis
KEGG pathway mboh00051
Organism: Mycoplasmopsis bovirhinis (Prokaryotes > Bacteria > Mycoplasmatota > Mycoplasmopsis)
The steps and any description are KEGG's general ones. This genome's genes are matched to them by orthology.
Only part of this genome's gene assignments is listed here.
Class: Metabolism > Carbohydrate metabolism

Reactions
  D-Fructose 6-phosphate => D-Fructose 1,6-bisphosphate. ATP + D-Fructose 6-phosphate <=> ADP + D-Fructose 1,6-bisphosphate (R00756, EC 2.7.1.11). Catalysed by 6-phosphofructokinase 1: pfkA (CO229_01795).
  D-Fructose 1,6-bisphosphate <=> D-Glyceraldehyde 3-phosphate. D-Fructose 1,6-bisphosphate <=> Glycerone phosphate + D-Glyceraldehyde 3-phosphate (R01068, EC 4.1.2.13). Catalysed by fructose-bisphosphate aldolase, class II: fba (CO229_01250).
  D-Glyceraldehyde 3-phosphate <=> Glycerone phosphate (R01015, EC 5.3.1.1). Catalysed by triosephosphate isomerase (TIM): CO229_02490.
  D-Fructose 1-phosphate <=> Glycerone phosphate + D-Glyceraldehyde (R02568, EC 4.1.2.13). Catalysed by fructose-bisphosphate aldolase, class II: fba.
  D-Fructose 1-phosphate => D-Fructose 1,6-bisphosphate. ATP + D-Fructose 1-phosphate <=> ADP + D-Fructose 1,6-bisphosphate (R13203, EC 2.7.1.56). Catalysed by 1-phosphofructokinase: CO229_00815.
  D-Allose 6-phosphate <=> D-Allulose 6-phosphate (R09030, EC 5.3.1.6). Catalysed by ribose 5-phosphate isomerase B: CO229_02830.
